MapMan bin: Protein homeostasis > ubiquitin-proteasome system > N-degron pathways
Species: Solanum tuberosum
Database: MapMan bin assignment (Mercator4 v7, UniTato)
Identifier: 19.2.1
Parent bin: Protein homeostasis > ubiquitin-proteasome system
Child terms with annotated genes: Protein homeostasis > ubiquitin-proteasome system > N-degron pathways > Pro/N-degron pathway (17); Protein homeostasis > ubiquitin-proteasome system > N-degron pathways > Ac/N-degron pathway (2); Protein homeostasis > ubiquitin-proteasome system > N-degron pathways > Arg/N-degron pathway (16)

Protein homeostasis > ubiquitin-proteasome system > N-degron pathways > Pro/N-degron pathway (17):
Soltu.DM.10G006180, Soltu.DM.11G024730, Soltu.DM.04G007010, Soltu.DM.03G003500, Soltu.DM.01G033860, Soltu.DM.11G020000, Soltu.DM.02G018110, Soltu.DM.10G023220, Soltu.DM.02G027000, Soltu.DM.07G024960, Soltu.DM.05G016950, Soltu.DM.08G028020, Soltu.DM.07G014620, Soltu.DM.12G023890, Soltu.DM.03G002270, Soltu.DM.09G018770, Soltu.DM.09G019870

Protein homeostasis > ubiquitin-proteasome system > N-degron pathways > Ac/N-degron pathway (2):
- Soltu.DM.01G047290
- Soltu.DM.12G001640

Protein homeostasis > ubiquitin-proteasome system > N-degron pathways > Arg/N-degron pathway (16):
Soltu.DM.01G028240, Soltu.DM.01G031710, Soltu.DM.02G009940, Soltu.DM.02G029030, Soltu.DM.02G031960, Soltu.DM.03G027010, Soltu.DM.03G028550, Soltu.DM.04G010820, Soltu.DM.05G002610, Soltu.DM.06G009100, Soltu.DM.07G020950, Soltu.DM.08G014370, Soltu.DM.09G002140, Soltu.DM.09G028850, Soltu.DM.10G003740, Soltu.DM.10G023320
